A KEGG organism pathway
Organism: Rhizobium favelukesii (Prokaryotes > Bacteria > Alphaproteobacteria > Rhizobium)
Projected from a reference pathway through KEGG orthologs, so not all of it need apply to this organism.

[Reaction sequence 1]
1) Pyruvate + Thiamin diphosphate => 2-(alpha-Hydroxyethyl)thiamine diphosphate. Pyruvate + Thiamin diphosphate <=> 2-(alpha-Hydroxyethyl)thiamine diphosphate + CO2 (R00014, EC 1.2.4.1). Catalysed by pyruvate dehydrogenase E1 component subunit alpha: pdhA (LPU83_2560); pyruvate dehydrogenase E1 component subunit beta: pdhB (LPU83_2559).
2) 2-(alpha-Hydroxyethyl)thiamine diphosphate + Enzyme N6-(lipoyl)lysine <=> [Dihydrolipoyllysine-residue acetyltransferase] S-acetyldihydrolipoyllysine + Thiamin diphosphate (R03270, EC 1.2.4.1). Catalysed by pyruvate dehydrogenase E1 component subunit alpha: pdhA; pyruvate dehydrogenase E1 component subunit beta: pdhB.
3) [Dihydrolipoyllysine-residue acetyltransferase] S-acetyldihydrolipoyllysine <=> Acetyl-CoA + Enzyme N6-(dihydrolipoyl)lysine. Acetyl-CoA + Enzyme N6-(dihydrolipoyl)lysine <=> CoA + [Dihydrolipoyllysine-residue acetyltransferase] S-acetyldihydrolipoyllysine (R02569, EC 2.3.1.12). Catalysed by pyruvate dehydrogenase E2 component (dihydrolipoyllysine-residue acetyltransferase): pdhC (LPU83_2558).
Alternative to steps 1-3: Pyruvate => Acetyl-CoA. Pyruvate + CoA + NAD+ <=> Acetyl-CoA + CO2 + NADH + H+ (R00209, EC 1.2.1.104). Catalysed by pyruvate dehydrogenase E1 component subunit alpha: pdhA; pyruvate dehydrogenase E1 component subunit beta: pdhB; dihydrolipoyl dehydrogenase: lpd (LPU83_2555), lpdA (LPU83_3911), lpdV (LPU83_pLPU83d0278); pyruvate dehydrogenase E2 component (dihydrolipoyllysine-residue acetyltransferase): pdhC.
4) Enzyme N6-(dihydrolipoyl)lysine <=> Enzyme N6-(lipoyl)lysine. Enzyme N6-(dihydrolipoyl)lysine + NAD+ <=> Enzyme N6-(lipoyl)lysine + NADH + H+ (R07618, EC 1.8.1.4). Catalysed by dihydrolipoyl dehydrogenase: lpd, lpdA, lpdV.

[Reaction sequence 2]
1) (S)-Malate <=> Pyruvate + CO2. (S)-Malate + NADP+ <=> Pyruvate + CO2 + NADPH + H+ (R00216, EC 1.1.1.40). Catalysed by malate dehydrogenase (oxaloacetate-decarboxylating)(NADP+): tme (LPU83_0480), dme (LPU83_2253).
2) Pyruvate <=> Phosphoenolpyruvate. ATP + Pyruvate + Orthophosphate <=> AMP + Phosphoenolpyruvate + Diphosphate (R00206, EC 2.7.9.1). Catalysed by pyruvate, orthophosphate dikinase: ppdK (LPU83_1093).

[Further reactions]
Acetyl phosphate <=> Acetate. ATP + Acetate <=> ADP + Acetyl phosphate (R00315, EC 2.7.2.1). Catalysed by acetate kinase: ackA (LPU83_2069).
Oxaloacetate <=> (S)-Malate. (S)-Malate + NAD+ <=> Oxaloacetate + NADH + H+ (R00342, EC 1.1.1.37). Catalysed by malate dehydrogenase: mdh3 (LPU83_3920).
Phosphoenolpyruvate => Pyruvate. ATP + Pyruvate <=> ADP + Phosphoenolpyruvate (R00200, EC 2.7.1.40). Catalysed by pyruvate kinase: pyk (LPU83_3516).
Acetyl phosphate => Acetate. Acetyl phosphate + H2O <=> Acetate + Orthophosphate (R00317, EC 3.6.1.7). Catalysed by acylphosphatase: LPU83_pLPU83d1565.
Acetate <=> Acetyl adenylate. ATP + Acetate <=> Diphosphate + Acetyl adenylate (R00316, EC 6.2.1.1). Catalysed by acetyl-CoA synthetase: LPU83_3792, acs (LPU83_4193).
Acetyl adenylate <=> Acetyl-CoA. Acetyl adenylate + CoA <=> AMP + Acetyl-CoA (R00236, EC 6.2.1.1). Catalysed by acetyl-CoA synthetase: LPU83_3792, acs.
Acetyl-CoA => Acetoacetyl-CoA. 2 Acetyl-CoA <=> CoA + Acetoacetyl-CoA (R00238, EC 2.3.1.9). Catalysed by acetyl-CoA C-acetyltransferase: fadA (LPU83_0709), phbA (LPU83_4083), LPU83_pLPU83d0283.
Acetyl-CoA => (S)-Malate. (S)-Malate + CoA <=> Acetyl-CoA + H2O + Glyoxylate (R00472, EC 2.3.3.9). Catalysed by malate synthase: glcB (LPU83_0052).
Pyruvate => Oxaloacetate. ATP + Pyruvate + HCO3- <=> ADP + Orthophosphate + Oxaloacetate (R00344, EC 6.4.1.1). Catalysed by pyruvate carboxylase: pyc (LPU83_4099).
Pyruvate => Acetate. Pyruvate + Ubiquinone + H2O <=> Acetate + Ubiquinol + CO2 (R03145, EC 1.2.5.1). Catalysed by pyruvate dehydrogenase (quinone): poxB (LPU83_pLPU83d1192).
Acetyl-CoA => Malonyl-CoA. ATP + Acetyl-CoA + HCO3- <=> ADP + Orthophosphate + Malonyl-CoA (R00742, EC 6.4.1.2). Catalysed by acetyl-CoA carboxylase, biotin carboxylase subunit: accC (LPU83_1773), accC (LPU83_pLPU83d1519); acetyl-CoA carboxylase carboxyl transferase subunit alpha: accA (LPU83_3857); acetyl-CoA carboxylase carboxyl transferase subunit beta: accD (LPU83_0023); acetyl-CoA carboxylase biotin carboxyl carrier protein: accB (LPU83_1774), LPU83_pLPU83d1518.
Acetyl-CoA <=> Acetate. Acetyl-CoA + Propanoate <=> Acetate + Propanoyl-CoA (R00928, EC 2.8.3.1). Catalysed by propionate CoA-transferase: LPU83_2039.
Acetyl-CoA => alpha-Isopropylmalate. alpha-Isopropylmalate + CoA <=> Acetyl-CoA + 3-Methyl-2-oxobutanoic acid + H2O (R01213, EC 2.3.3.13). Catalysed by 2-isopropylmalate synthase: LPU83_1372, leuA (LPU83_2967).
(R)-Lactate => Pyruvate. (R)-Lactate + 2 Ferricytochrome c <=> Pyruvate + 2 Ferrocytochrome c + 2 H+ (R00197, EC 1.1.2.4). Catalysed by D-lactate dehydrogenase (cytochrome): dld (LPU83_2690), Ldhd (LPU83_pLPU83d0464).
Oxaloacetate <=> Phosphoenolpyruvate. ATP + Oxaloacetate <=> ADP + Phosphoenolpyruvate + CO2 (R00341, EC 4.1.1.49). Catalysed by phosphoenolpyruvate carboxykinase (ATP): pckA (LPU83_0037).
Phosphoenolpyruvate => Pyruvate. Nucleoside triphosphate + Pyruvate <=> NDP + Phosphoenolpyruvate (R02320, EC 2.7.1.40). Catalysed by pyruvate kinase: pyk.
(S)-Malate <=> Fumarate. (S)-Malate <=> Fumarate + H2O (R01082, EC 4.2.1.2). Catalysed by fumarate hydratase, class I: fumB (LPU83_2238); fumarate hydratase, class II: fumC (LPU83_2239).
(S)-Lactate => Pyruvate. (S)-Lactate + 2 Ferricytochrome c <=> Pyruvate + 2 Ferrocytochrome c + 2 H+ (R00196, EC 1.1.2.3). Catalysed by L-lactate dehydrogenase (cytochrome): lldD (LPU83_3039).
Ethanol <=> Acetaldehyde. Ethanol + NADP+ <=> Acetaldehyde + NADPH + H+ (R00746, EC 1.1.1.2). Catalysed by alcohol dehydrogenase (NADP+): adh (LPU83_2651).
Acetaldehyde <=> Acetate. Acetaldehyde + NAD+ + H2O <=> Acetate + NADH + H+ (R00710, EC 1.2.1.3). Catalysed by aldehyde dehydrogenase (NAD+): LPU83_pLPU83c0179, LPU83_pLPU83d0719, LPU83_pLPU83d0736, LPU83_pLPU83d1679.
Acetaldehyde <=> Acetate. Acetaldehyde + NADP+ + H2O <=> Acetate + NADPH + H+ (R00711, EC 1.2.1.-). Catalysed by aldehyde dehydrogenase: acoD (LPU83_pLPU83d1935).
Ethanol <=> Acetaldehyde. Ethanol + NAD+ <=> Acetaldehyde + NADH + H+ (R00754, EC 1.1.1.1). Catalysed by alcohol dehydrogenase: LPU83_1180; S-(hydroxymethyl)glutathione dehydrogenase / alcohol dehydrogenase: adhC (LPU83_2361), adhI (LPU83_2619); alcohol dehydrogenase, propanol-preferring: adh3 (LPU83_pLPU83c0787).
(R)-S-Lactoylglutathione => (R)-Lactate. (R)-S-Lactoylglutathione + H2O <=> Glutathione + (R)-Lactate (R01736, EC 3.1.2.6). Catalysed by hydroxyacylglutathione hydrolase: LPU83_2902, gloB (LPU83_3838).
(R)-Lactaldehyde <=> Methylglyoxal. (R)-Lactaldehyde + NAD+ <=> Methylglyoxal + NADH + H+ (R02527, EC 1.1.1.79). Catalysed by glyoxylate/hydroxypyruvate reductase: LPU83_0252, LPU83_pLPU83d0743.
(R)-S-Lactoylglutathione <=> Methylglyoxal. (R)-S-Lactoylglutathione <=> Glutathione + Methylglyoxal (R02530, EC 4.4.1.5). Catalysed by lactoylglutathione lyase: lguL (LPU83_0558), gloA3 (LPU83_1941).

[Compounds on the reference map, across all species]
Pyruvate; Acetyl-CoA; Acetate; Oxaloacetate; Succinate; Formate; Thiamin diphosphate; Phosphoenolpyruvate; Malonyl-CoA; Acetaldehyde; Fumarate; (S)-Malate; (S)-Lactate; Acetyl phosphate; (R)-Lactate; Acetoacetyl-CoA; (S)-Lactaldehyde; Ethanol; Methylglyoxal; (R)-Lactaldehyde; (R)-2-Hydroxybutane-1,2,4-tricarboxylate; (R)-2-Ethylmalate; alpha-Isopropylmalate; Acetylenedicarboxylate; (R)-S-Lactoylglutathione; 2-Hydroxyethylenedicarboxylate; 2-(alpha-Hydroxyethyl)thiamine diphosphate; Acetyl adenylate; 2-Propylmalate; Enzyme N6-(lipoyl)lysine; Enzyme N6-(dihydrolipoyl)lysine; [Dihydrolipoyllysine-residue acetyltransferase] S-acetyldihydrolipoyllysine

Name of this pathway: Pyruvate metabolism - Rhizobium favelukesii
KEGG pathway rhl00620
Class: Metabolism > Carbohydrate metabolism

[Modules complete in this genome]
Pyruvate oxidation, pyruvate => acetyl-CoA (M00307)
CAM (Crassulacean acid metabolism), light (M00169)

[Related pathways]
Glycolysis / Gluconeogenesis; Citrate cycle (TCA cycle); Fatty acid biosynthesis; Alanine, aspartate and glutamate metabolism; Glycine, serine and threonine metabolism; Valine, leucine and isoleucine biosynthesis; Lysine biosynthesis; Glyoxylate and dicarboxylate metabolism; Propanoate metabolism; Butanoate metabolism; Nicotinate and nicotinamide metabolism
